Alanine and Aspartate Metabolism in Deinococcus ficus DSM 19119
Subsystem of EMBL GEMs Deinococcus ficus DSM 19119, a genome-scale metabolic model of Deinococcus ficus DSM 19119. It holds 9 reactions and 12 genes.
The model file names no subsystems; reactions are grouped by the subsystem or pathway that their identifiers have in BiGG, VMH, KEGG or MetaCyc, so a group may be only a fragment of its pathway.

1. Alanine racemase, EC 5.1.1.1
   L-Alanine ⇌ D-Alanine  (cytosol)
   Genes: WP_027462582.1

2. D-Amino acid dehydrogenase, EC 1.4.99.1
   D-Alanine + FAD + H2O → FADH2 + Ammonium + Pyruvate  (cytosol)
   Genes: WP_027463990.1

3. L-alanine transaminase, EC 2.6.1.2
   2-Oxoglutarate + L-Alanine ⇌ L-Glutamate + Pyruvate  (cytosol)
   Genes: WP_027463309.1

4. Aspartate transaminase, EC 2.6.1.1
   2-Oxoglutarate + L-Aspartate ⇌ L-Glutamate + Oxaloacetate  (cytosol)
   Genes: WP_027461741.1 or WP_027461768.1 or WP_027462637.1

5. E L-alanine-alpha-keto acid aminotransferase, EC 2.6.1.12
   L-Alanine + Oxaloacetate ⇌ L-Aspartate + Pyruvate  (cytosol)
   Genes: WP_027461574.1

6. Asparagine synthase (glutamine-hydrolysing), EC 6.3.5.4
   L-Aspartate + ATP + L-Glutamine + H2O → AMP + L-Asparagine + L-Glutamate + H+ + Diphosphate  (cytosol)
   Genes: WP_051307531.1

7. L-asparaginase, EC 3.5.1.38
   L-Asparagine + H2O → L-Aspartate + Ammonium  (cytosol)
   Genes: WP_027462331.1 or WP_051308115.1

8. L-aspartate oxidase, EC 1.4.3.2
   L-Aspartate + H2O + O2 → Hydrogen peroxide + Ammonium + Oxaloacetate  (cytosol)
   Genes: WP_027463259.1

9. L-aspartase, EC 4.3.1.1
   L-Aspartate → Fumarate + Ammonium  (cytosol)
   Genes: WP_022800293.1

Genes: WP_027462582.1, WP_027463309.1, WP_027462331.1, WP_051308115.1, WP_051307531.1, WP_027463259.1, WP_022800293.1, WP_027461741.1, WP_027461768.1, WP_027462637.1, WP_027461574.1, WP_027463990.1